KDO(2)-lipid A biosynthesis in Massilia yuzhufengensis

Class: Glycolipid biosynthesis. Proteins placed by automatic annotation (unreviewed entries).

Other members. Genes: acpP (SAMN05216204_12524, A0A1I1SBX2)
